Type X secretion system in Rhodobaca barguzinensis alga05

Genome GCF_001870665.2 (Alphaproteobacteria); 1 of 6 orthologous groups present.

- ZliS, Type X secretion system component, combines lysozyme-like N-acetylmuramidase GH108 and peptidoglycan hydrolase domains (COG3926): BG454_RS03985 (WP_071479169.1, 199 aa)
Not found in this genome: ChiW (COG6077), ChiX (COG6078), ChiY (COG6079), ChiZ (COG6080), LydA (COG6081)
